EMBL GEMs Skermanella aerolata KACC 11604 5416T 32: Arginine and proline metabolism
Organism: Skermanella aerolata KACC 11604 5416T 32
35 reactions and 41 genes.
The model file names no subsystems; reactions are grouped by the subsystem or pathway that their identifiers have in BiGG, VMH, KEGG or MetaCyc, so a group may be only a fragment of its pathway.

reaction | equation | compartment | EC | gene rule | PMID
Agmatinase | Agmatine + H2O -> Putrescine + Urea | cytosol | 3.5.3.11 | WP_044435376.1 | -
Putrescine Transaminase | 2-Oxoglutarate + Putrescine -> 4-Aminobutanal + L-Glutamate | cytosol | 2.6.1.82 | - | -
Aminobutyraldehyde dehydrogenase | 4-Aminobutanal + H2O + NAD+ -> 4-Aminobutanoate + 2 H+ + NADH | cytosol | 1.2.1.3 | WP_044430726.1 | -
4-aminobutyrate transaminase | 4-Aminobutanoate + 2-Oxoglutarate -> L-Glutamate + Succinic semialdehyde | cytosol | 2.6.1.19 | WP_044430366.1 | -
N-acetylglutamate synthase | Acetyl-CoA + L-Glutamate -> N-Acetyl-L-glutamate + CoA + H+ | cytosol | 2.3.1.1 | WP_044434644.1 | -
Acetylglutamate kinase | N-Acetyl-L-glutamate + ATP -> N-Acetyl-L-glutamyl 5-phosphate + ADP | cytosol | 2.7.2.8 | WP_044431789.1 | -
N-acetyl-g-glutamyl-phosphate reductase | N-Acetyl-L-glutamate 5-semialdehyde + NADP+ + Phosphate <-> N-Acetyl-L-glutamyl 5-phosphate + H+ + NADPH | cytosol | 1.2.1.38 | - | -
Acetylornithine transaminase | N2-Acetyl-L-ornithine + 2-Oxoglutarate <-> N-Acetyl-L-glutamate 5-semialdehyde + L-Glutamate | cytosol | 2.6.1.11 | WP_052831673.1 | -
Glutamate 5-kinase | ATP + L-Glutamate -> ADP + L-Glutamate 5-phosphate | cytosol | 2.7.2.11 | WP_044433032.1 | -
Glutamate-5-semialdehyde dehydrogenase | L-Glutamate 5-phosphate + H+ + NADPH -> L-Glutamate 5-semialdehyde + NADP+ + Phosphate | cytosol | 1.2.1.41 | WP_084721147.1 | -
L-glutamate 5-semialdehyde dehydratase (spontaneous) | L-Glutamate 5-semialdehyde -> 1-Pyrroline-5-carboxylate + H+ + H2O | cytosol | - | none (spontaneous) | -
1-pyrroline-5-carboxylate dehydrogenase | 1-Pyrroline-5-carboxylate + 2 H2O + NAD+ -> L-Glutamate + H+ + NADH | cytosol | 1.5.1.12 | WP_044427217.1 | -
2-keto-4-methylthiobutyrate transamination | L-Glutamate + 2-keto-4-methylthiobutyrate -> 2-Oxoglutarate + L-Methionine | cytosol | 2.6.1.5, 2.6.1.57 | WP_044425678.1 or WP_044426088.1 | -
Ornithine transaminase | 2-Oxoglutarate + Ornithine -> L-Glutamate + L-Glutamate 5-semialdehyde | cytosol | 2.6.1.13 | WP_044435343.1 or WP_052831673.1 | -
Pyrroline-5-carboxylate reductase | 1-Pyrroline-5-carboxylate + 2 H+ + NADPH -> NADP+ + L-Proline | cytosol | 1.5.1.2 | WP_044433644.1 | -
Proline dehydrogenase | FAD + L-Proline -> 1-Pyrroline-5-carboxylate + FADH2 + H+ | cytosol | 1.5.99.8 | WP_044427217.1 | -
Pyrroline-5-carboxylate reductase(nadh) | 1-Pyrroline-5-carboxylate + 2 H+ + NADH -> NAD+ + L-Proline | cytosol | 1.5.99.8 | WP_044433644.1 | -
Gamma-hydroxybutyrate dehydrogenase (NADH) | H+ + NADH + Succinic semialdehyde <-> Gamma-hydroxybutyrate + NAD+ | cytosol | 1.1.1.61 | WP_044429829.1 | -
Succinate-semialdehyde dehydrogenase (NAD) | H2O + NAD+ + Succinic semialdehyde -> 2 H+ + NADH + Succinate | cytosol | 1.2.1.24 | WP_044426335.1 or WP_044430511.1 or WP_044433482.1 | -
Succinate-semialdehyde dehydrogenase (NADP) | H2O + NADP+ + Succinic semialdehyde -> 2 H+ + NADPH + Succinate | cytosol | 1.2.1.79 | WP_044426335.1 or WP_044426813.1 or WP_044430511.1 | -
Aminopeptidase (pro-gly) | H2O + L-Prolinylglycine -> Glycine + L-Proline | cytosol | - | WP_044425762.1 or WP_044431654.1 or WP_044433964.1 | -
Carbamoyl-phosphate synthase (glutamine-hydrolysing) | 2 ATP + L-Glutamine + H2O + Bicarbonate -> 2 ADP + Carbamoyl phosphate + L-Glutamate + 2 H+ + Phosphate | cytosol | 6.3.5.5 | WP_044428658.1 or WP_044429138.1 or WP_044430054.1 or (WP_044429138.1 and WP_044430054.1) | -
Ornithine carbamoyltransferase | Carbamoyl phosphate + Ornithine <-> L-Citrulline + H+ + Phosphate | cytosol | 2.1.3.3 | WP_044431824.1 | -
Argininosuccinate synthase | L-Aspartate + ATP + L-Citrulline -> AMP + N(omega)-(L-Arginino)succinate + H+ + Diphosphate | cytosol | 6.3.4.5 | WP_044428629.1 | -
Argininosuccinate lyase | N(omega)-(L-Arginino)succinate <-> L-Arginine + Fumarate | cytosol | 4.3.2.1 | WP_044425439.1 or WP_044426740.1 or WP_044435050.1 | -
L Arginine pyruvate transaminase | L-Arginine + Pyruvate <-> L-Alanine + 2-Oxoarginine | cytosol | 2.6.1.84 | WP_044428772.1 | -
Oxoarginine decarboxylase | H+ + 2-Oxoarginine -> CO2 + 4-Guanidinobutanal | cytosol | 4.1.1.75 | WP_052832244.1 | -
4 Guanidinobutanoate | H2O + NAD+ + 4-Guanidinobutanal -> 2 H+ + NADH + 4 Guanidinobutanoate | cytosol | 1.2.1.54 | WP_044426657.1 | -
4-Guanidinobutanoate amidinohydrolase | H2O + 4 Guanidinobutanoate -> 4-Aminobutanoate + Urea | cytosol | 3.5.3.7 | WP_044425666.1 | -
5-methylthioribose kinase | 5-Methylthio-D-ribose + ATP -> ADP + H+ + 5-Methylthio-5-deoxy-D-ribose 1-phosphate | cytosol | 2.7.1.100 | WP_044429018.1 | -
5-methylthioribose-1-phosphate isomerase | 5-Methylthio-5-deoxy-D-ribose 1-phosphate <-> 5-Methylthio-5-deoxy-D-ribulose 1-phosphate | cytosol | 5.3.1.23 | WP_044429018.1 or WP_044432836.1 or WP_044433459.1 | -
5-Methylthio-5-deoxy-D-ribulose 1-phosphate dehydratase | 5-Methylthio-5-deoxy-D-ribulose 1-phosphate -> H2O + 2,3-diketo-5-methylthio-1-phosphopentane | cytosol | 4.2.1.109 | - | -
2,3-diketo-5-methylthio-1-phosphopentane degradation reaction | 3 H2O + 2 NAD+ + 2,3-diketo-5-methylthio-1-phosphopentane -> Formate + 4 H+ + 2 NADH + Phosphate + 2-keto-4-methylthiobutyrate | cytosol | - | - | -
Ornithine cyclodeaminase | Ornithine -> Ammonium + L-Proline | cytosol | 4.3.1.12 | WP_044426524.1 or WP_044433194.1 | -
Ornithine Decarboxylase | H+ + Ornithine -> CO2 + Putrescine | cytosol | 4.1.1.17 | WP_044428774.1 or WP_084720981.1 or WP_084721460.1 | -